Guanine degradation in Agrocybe pediades

Class: Purine metabolism. Proteins placed by automatic annotation (unreviewed entries).

Sub-pathway: xanthine from guanine
Step 1 of 1: guanine deaminase (EC 3.5.4.3). Genes: D9613_002629 (A0A8H4QNW9), D9613_002628 (A0A8H4QP51)
  guanine + H2O + H(+) = xanthine + NH4(+) [RHEA:14665]
